A KEGG organism pathway
Organism: Streptomyces glycanivorans (Prokaryotes > Bacteria > Actinomycetota > Streptomyces)
Genes are placed on KEGG's reference pathway by orthology. The organism may not use every step.
Only part of this genome's gene assignments is listed here.

Reaction sequence 1 (genes listed for only part of it)
(1) L-Methionine => S-Adenosyl-L-methionine. Orthophosphate + Diphosphate + S-Adenosyl-L-methionine <=> ATP + L-Methionine + H2O (R00177, EC 2.5.1.6). Catalysed by S-adenosylmethionine synthetase: metK (P8A20_31345).
(2) S-Adenosyl-L-methionine => S-Adenosyl-L-homocysteine. S-Adenosyl-L-methionine + DNA cytosine <=> S-Adenosyl-L-homocysteine + 5-Methylcytosine in DNA (R04858, EC 2.1.1.37). Catalysed by DNA (cytosine-5)-methyltransferase 1: dcm (P8A20_22695).
(3) S-Adenosyl-L-homocysteine => L-Homocysteine. S-Adenosyl-L-homocysteine + H2O <=> Adenosine + L-Homocysteine (R00192, EC 3.13.2.1). Catalysed by adenosylhomocysteinase: ahcY (P8A20_21815).
(4) L-Serine + L-Homocysteine => L-Cystathionine. Reaction R01290.

Further reactions
- Tetrahydrofolate <=> 5,10-Methylenetetrahydrofolate. 5,10-Methylenetetrahydrofolate + Glycine + H2O <=> Tetrahydrofolate + L-Serine (R00945, EC 2.1.2.1). Catalysed by glycine hydroxymethyltransferase: glyA (P8A20_10820), glyA (P8A20_11395), glyA (P8A20_11505).
- 5-Methyltetrahydrofolate <=> Tetrahydrofolate. 5-Methyltetrahydrofolate + L-Homocysteine <=> Tetrahydrofolate + L-Methionine (R00946, EC 2.1.1.13). Catalysed by 5-methyltetrahydrofolate--homocysteine methyltransferase: metH (P8A20_29715).
- Tetrahydrofolate <=> 5,10-Methylenetetrahydrofolate. [Protein]-S8-aminomethyldihydrolipoyllysine + Tetrahydrofolate <=> Dihydrolipoylprotein + 5,10-Methylenetetrahydrofolate + Ammonia (R04125, EC 2.1.2.10). Catalysed by glycine cleavage system T protein (aminomethyltransferase): gcvT (P8A20_10810).
- 5,10-Methylenetetrahydrofolate <=> Tetrahydrofolate. 5,10-Methylenetetrahydrofolate + dUMP + NADPH + H+ <=> Tetrahydrofolate + dTMP + NADP+ (R06613, EC 2.1.1.148). Catalysed by thymidylate synthase (FAD): thyX (P8A20_09410).
- 5,10-Methylenetetrahydrofolate => 5-Methyltetrahydrofolate. 5-Methyltetrahydrofolate + NAD+ <=> 5,10-Methylenetetrahydrofolate + NADH + H+ (R07168, EC 1.5.1.54). Catalysed by methylenetetrahydrofolate reductase (NADH): metF (P8A20_27185).
- 5,10-Methenyltetrahydrofolate => Folinic acid. Folinic acid <=> 5,10-Methenyltetrahydrofolate + H2O (R02300, EC 2.1.2.10). Catalysed by glycine cleavage system T protein (aminomethyltransferase): gcvT.
- 5,10-Methenyltetrahydrofolate => Tetrahydrofolate. 5'-Phosphoribosylglycinamide + 5,10-Methenyltetrahydrofolate + H2O <=> 5'-Phosphoribosyl-N-formylglycinamide + Tetrahydrofolate (R04326, EC 2.1.2.2). Catalysed by phosphoribosylglycinamide formyltransferase 1: purN (P8A20_13845).
- 10-Formyltetrahydrofolate => Tetrahydrofolate. 10-Formyltetrahydrofolate + H2O <=> Formate + Tetrahydrofolate (R00944, EC 3.5.1.10). Catalysed by formyltetrahydrofolate deformylase: purU (P8A20_15130).
- 10-Formyltetrahydrofolate <=> Tetrahydrofolate. 10-Formyltetrahydrofolate + 5'-Phosphoribosylglycinamide <=> Tetrahydrofolate + 5'-Phosphoribosyl-N-formylglycinamide (R04325, EC 2.1.2.2). Catalysed by phosphoribosylglycinamide formyltransferase 1: purN.
- 10-Formyltetrahydrofolate <=> Tetrahydrofolate. 10-Formyltetrahydrofolate + 1-(5'-Phosphoribosyl)-5-amino-4-imidazolecarboxamide <=> Tetrahydrofolate + 1-(5'-Phosphoribosyl)-5-formamido-4-imidazolecarboxamide (R04560, EC 2.1.2.3). Catalysed by phosphoribosylaminoimidazolecarboxamide formyltransferase / IMP cyclohydrolase: purH (P8A20_13840).
- L-Homocysteine => L-Methionine. S-Methyl-L-methionine + L-Homocysteine <=> 2 L-Methionine (R11063, EC 2.1.1.10). Catalysed by homocysteine S-methyltransferase: mmuM (P8A20_08075).

Other genes on the map
- gcvP (P8A20_31915): glycine cleavage system P protein (glycine dehydrogenase) [K00281; EC 1.4.4.2]
- lpdA (P8A20_26845): dihydrolipoyl dehydrogenase [K00382; EC 1.8.1.4]
- gcvH (P8A20_10815): glycine cleavage system H protein [K02437]

This pathway is One carbon pool by folate - Streptomyces glycanivorans.
KEGG pathway sgly00670
Class: Metabolism > Metabolism of cofactors and vitamins

Modules complete in this genome
- Glycine cleavage system (M00621)
